Chromatin organisation > post-translational histone modification > histone arginine methylation > TDRD3-TOP3B methyl-arginine reader complex > topoisomerase component TOP3b
Calamus simplicifolius, MapMan bin assignment (PLAZA 5.0)

Identifier: 12.3.4.3.2
Parent bin: Chromatin organisation > post-translational histone modification > histone arginine methylation > TDRD3-TOP3B methyl-arginine reader complex

Genes assigned to this bin (1):
- CALSI_Maker00037817
